Glutathione metabolism - Hymenobacter sedentarius
KEGG pathway hyg00480
Organism: Hymenobacter sedentarius (Prokaryotes > Bacteria > Bacteroidota > Hymenobacter)
Derived from the reference map by orthology, which does not show that the pathway is active here.
Class: Metabolism > Metabolism of other amino acids

Reactions:
* L-Glutamate => gamma-L-Glutamyl-L-cysteine. ATP + L-Glutamate + L-Cysteine <=> ADP + Orthophosphate + gamma-L-Glutamyl-L-cysteine (R00894, EC 6.3.2.2). Catalysed by glutamate---cysteine ligase / carboxylate-amine ligase: AUC43_15675.
* 5-Oxoproline => L-Glutamate. ATP + 5-Oxoproline + 2 H2O <=> ADP + Orthophosphate + L-Glutamate (R00251, EC 3.5.2.9). Catalysed by 5-oxoprolinase (ATP-hydrolysing) subunit A: AUC43_02995.
* Glutathione => Glutathione disulfide. Hydrogen peroxide + 2 Glutathione <=> Glutathione disulfide + 2 H2O (R00274, EC 1.11.1.9). Catalysed by glutathione peroxidase: AUC43_11505.
* Glutathione => Cys-Gly + L-Glutamate. Glutathione + H2O <=> Cys-Gly + L-Glutamate (R00494, EC 3.4.19.13). Catalysed by gamma-glutamyltranspeptidase / glutathione hydrolase: AUC43_10985, AUC43_17530.
* Cys-Gly => Glycine + L-Cysteine. Cys-Gly + H2O <=> L-Cysteine + Glycine (R00899, EC 3.4.11.1, 3.4.11.2). Catalysed by leucyl aminopeptidase: AUC43_13460; aminopeptidase N: AUC43_02980, AUC43_07865, AUC43_12480.
* Glutathione + L-Amino acid => (5-L-Glutamyl)-L-amino acid + Cys-Gly. Glutathione + L-Amino acid <=> Cys-Gly + (5-L-Glutamyl)-L-amino acid (R01262, EC 2.3.2.2). Catalysed by gamma-glutamyltranspeptidase / glutathione hydrolase: AUC43_10985, AUC43_17530.
* R-S-Glutathione => R-S-Cysteinylglycine + L-Glutamate. R-S-Glutathione + H2O <=> R-S-Cysteinylglycine + L-Glutamate (R03916, EC 2.3.2.2). Catalysed by gamma-glutamyltranspeptidase / glutathione hydrolase: AUC43_10985, AUC43_17530.
* R-S-Cysteinylglycine => S-Substituted L-cysteine + Glycine. R-S-Cysteinylglycine + H2O <=> S-Substituted L-cysteine + Glycine (R04951, EC 3.4.11.1, 3.4.11.2). Catalysed by leucyl aminopeptidase: AUC43_13460; aminopeptidase N: AUC43_02980, AUC43_07865, AUC43_12480.
* NADP+ => NADPH. Isocitrate + NADP+ <=> 2-Oxoglutarate + CO2 + NADPH + H+ (R00267, EC 1.1.1.42). Catalysed by isocitrate dehydrogenase: AUC43_00775, AUC43_08985.
